D-myo-inositol-5-phosphate metabolism

Organism: Cucumis melo
Source: MuskmelonCyc enzyme list, placed on PMN pathways by enzyme name (computationally predicted pathway/genome database)

Reactions in order:
1. a 1-phosphatidyl-1D-myo-inositol 4,5-bisphosphate + H2O => a 1-phosphatidyl-1D-myo-inositol 5-phosphate + phosphate (EC 3.1.3.78; RXN-9779)
   no enzyme is linked to this step in the database
   follows step 3
2. 1-phosphatidyl-1D-myo-inositol 3,5-bisphosphate + H2O => a 1-phosphatidyl-1D-myo-inositol 5-phosphate + phosphate (EC 3.1.3.95; RXN-10958)
   enzyme: phosphatidylinositol-3,5-bisphosphate 3-phosphatase, encoded by MELO3C019875.2, MELO3C009296.2
3. a 1-phosphatidyl-1D-myo-inositol 5-phosphate + ATP => a 1-phosphatidyl-1D-myo-inositol 4,5-bisphosphate + ADP + H+ (EC 2.7.1.149; 2.7.1.149-RXN)
   no enzyme is linked to this step in the database
   follows step 1
4. a 1-phosphatidyl-1D-myo-inositol 4,5-bisphosphate + H2O => a 1,2-diacyl-sn-glycerol + D-myo-inositol (1,4,5)-trisphosphate + H+ (EC 3.1.4.11; 3.1.4.11-RXN)
   enzyme: 1-phosphatidylinositol-4,5-bisphosphate phosphodiesterase, encoded by MELO3C016747.2, MELO3C025194.2, MELO3C008296.2, MELO3C020545.2, MELO3C020546.2

Genes (7): MELO3C019875.2, MELO3C009296.2, MELO3C016747.2, MELO3C025194.2, MELO3C008296.2, MELO3C020545.2, MELO3C020546.2

Identifier: PWY-6367
Pathway class: Cyclitol Biosynthesis; Phospholipid Biosynthesis
Linked pathways: 1-phosphatidyl-1D-myo-inositol 3,5-bisphosphate -> 3-phosphoinositide biosynthesis; D-myo-inositol (1,4,5)-trisphosphate -> D-myo-inositol (1,4,5)-trisphosphate degradation -> D-myo-inositol (1,3,4)-trisphosphate biosynthesis
Evidence in the reference record: experimental
References: PMID 18774718

Summary (from the reference record of this pathway):
General Background myo-Inositol-containing phospholipids play an important role in the control of cellular functions within eukaryotic cells, being part of the intracellular signal transductions pathways from various regulators, including hormones, neurotransmitters, growth factors, and serum [PMID 164246]. When these regulators interact with their receptors in cell membranes, they induce the hydrolysis of certain phosphoinositides to produce second messenger molecules. phosphatidylinositol 5-phosphate was discovered in 1997 in mammalian fibroblasts as a source for phosphatidylinositol 4,5-bisphosphate [PMID 9367159], and is still considered the least-characterized member of the phosphoinositol family. It is believed to play a role as a regulator of membrane trafficking [PMID 18774718]. The best established pathway for the synthesis of phosphatidylinositol 5-phosphate is the dephosphorylation of 1-phosphatidyl-1D-myo-inositol 3,5-bisphosphate, catalyzed by a number of myotubularin-related phosphatases, such as MTMR3 [PMID 11676921] and MTMR14 [PMID 17008356]. Another source for the compound is the removal of the 4-phosphate group from a 1-phosphatidyl-1D-myo-inositol 4,5-bisphosphate by either of two dedicated phsphatases, encoded by TMEM55A and TMEM55B [PMID 16365287]. It has been shown that phosphatidylinositol 5-phosphate is phosphorylated to a 1-phosphatidyl-1D-myo-inositol 4,5-bisphosphate by phosphatidylinositol-5-phosphate 4-kinase, encoded by PIP4K2A [PMID 9367159]. However, the concentration of phosphatidylinositol 5-phosphate in the cell is very low (about 2% of phosphatidylinositol 4-phosphate), and thus it is unlikely that its main role is as a source of a 1-phosphatidyl-1D-myo-inositol 4,5-bisphosphate biosynthesis. However, the exact role of this compound in the cell is still unknown.
